# Xylene degradation - Limosilactobacillus panis
KEGG pathway lpas00622
Organism: Limosilactobacillus panis (Prokaryotes > Bacteria > Bacilli > Limosilactobacillus)
Projected from a reference pathway through KEGG orthologs, so not all of it need apply to this organism.
Class: Metabolism > Xenobiotics biodegradation and metabolism

[Reactions]
- 4-Methylbenzyl alcohol => p-Tolualdehyde. 4-Methylbenzyl alcohol + NAD+ <=> p-Tolualdehyde + NADH + H+ (R05282, EC 1.1.1.90). Catalysed by aryl-alcohol dehydrogenase: KZE55_00085.
- 2-Methylbenzyl alcohol => 2-Methylbenzaldehyde. 2-Methylbenzyl alcohol + NAD+ <=> 2-Methylbenzaldehyde + NADH + H+ (R05348, EC 1.1.1.90). Catalysed by aryl-alcohol dehydrogenase: KZE55_00085.
- 3-Methylbenzyl alcohol => 3-Methylbenzaldehyde. 3-Methylbenzyl alcohol + NAD+ <=> 3-Methylbenzaldehyde + NADH + H+ (R05347, EC 1.1.1.90). Catalysed by aryl-alcohol dehydrogenase: KZE55_00085.
- 2-Hydroxy-5-methyl-cis,cis-muconate <=> 2-Oxo-5-methyl-cis-muconate (R05389, EC 5.3.2.6). Catalysed by 4-oxalocrotonate tautomerase: KZE55_06225.
- Toluate => cis-1,2-Dihydroxy-4-methylcyclohexa-3,5-diene-1-carboxylate. Toluate + Oxygen + NADH + H+ <=> cis-1,2-Dihydroxy-4-methylcyclohexa-3,5-diene-1-carboxylate + NAD+ (R05290, EC 1.14.12.-). Catalysed by benzoate/toluate 1,2-dioxygenase reductase component: KZE55_09900.
- o-Toluate => 1,2-Dihydroxy-6-methylcyclohexa-3,5-dienecarboxylate. o-Toluate + Oxygen + NADH + H+ <=> 1,2-Dihydroxy-6-methylcyclohexa-3,5-dienecarboxylate + NAD+ (R05428, EC 1.14.12.-). Catalysed by benzoate/toluate 1,2-dioxygenase reductase component: KZE55_09900.
- m-Methylbenzoate => 1,6-Dihydroxy-5-methylcyclohexa-2,4-dienecarboxylate. m-Methylbenzoate + NADH + Oxygen + H+ <=> 1,6-Dihydroxy-5-methylcyclohexa-2,4-dienecarboxylate + NAD+ (R05665, EC 1.14.12.-). Catalysed by benzoate/toluate 1,2-dioxygenase reductase component: KZE55_09900.
- Toluate => cis-1,2-Dihydroxy-4-methylcyclohexa-3,5-diene-1-carboxylate. Toluate + Oxygen + NADPH + H+ <=> cis-1,2-Dihydroxy-4-methylcyclohexa-3,5-diene-1-carboxylate + NADP+ (R05291, EC 1.14.12.-). Catalysed by benzoate/toluate 1,2-dioxygenase reductase component: KZE55_09900.
